Carbohydrate-active enzymes of one genome, by CAZy family (locus or protein name [GenBank protein]).
GlycosylTransferases (GT) in 8 proteins

GT2 (1): MU439_01520 [UOY10335.1]
GT4 (6): MU439_01335 [UOY10304.1]; MU439_06260 [UOY09859.1]; MU439_01275 [UOY10292.1]; MU439_01515 [UOY10334.1]; MU439_01320 [UOY10301.1]; MU439_06255 [UOY09858.1]
GT66 (1): MU439_01745 [UOY10378.1]

This is Methanonatronarchaeum sp. AMET6-2.